RNA processing > RNA modification > N6-threonylcarbamoylation > KEOPS/EKC threonylcarbamoyl-AMP synthase complex > component BUD32
Musa acuminata, MapMan bin assignment (PLAZA 5.0)

Identifier: 16.5.2.2.2
Parent bin: RNA processing > RNA modification > N6-threonylcarbamoylation > KEOPS/EKC threonylcarbamoyl-AMP synthase complex

Genes assigned to this bin (1):
- Ma07_g27280
